AGORA2 Treponema socranskii subsp paredis ATCC 35535: Lysine metabolism
Organism: Treponema socranskii subsp paredis ATCC 35535
7 reactions and 3 genes.

- Water + N6-Acetyl-LL-2,6-diaminoheptanedioate ⇌ LL-2,6-Diaminoheptanedioate + Acetate in the cytosol. N-acetyl-L,L-diaminopimelate deacetylase (EC 3.5.1.47), encoded by HMPREF1221_RS09855. MetaNetX MNXR6536.
- LL-2,6-Diaminoheptanedioate + 2-Oxoglutarate ⇌ L-glutamate + Water + proton + 2,3,4,5-Tetrahydrodipicolinate in the cytosol. L,L-diaminopimelate aminotransferase (EC 2.6.1.83), encoded by HMPREF1221_RS07270. MetaNetX MNXR33992.
- Water + proton + 2,3,4,5-Tetrahydrodipicolinate → L-2-Amino-6-oxopimelate in the cytosol. 2,3,4,5-Tetrahydrodipicolinate conversion to L-2-Amino-6-oxopimelate (spontaneous), no gene assigned.
- L-2-Amino-6-oxopimelate → Water + proton + 2,3,4,5-Tetrahydrodipicolinate in the cytosol. L-2-Amino-6-oxopimelate conversion to 2,3,4,5-Tetrahydrodipicolinate (spontaneous), no gene assigned. MetaNetX MNXR15641.
- meso-2,6-Diaminoheptanedioate + proton → Carbon dioxide + L-lysine in the cytosol. diaminopimelate decarboxylase (EC 4.1.1.20), encoded by HMPREF1221_RS03885. MetaNetX MNXR1430.
- L-Aspartate 4-semialdehyde + Pyruvate → 2,3-Dihydrodipicolinate + 2 Water + proton in the cytosol. dihydrodipicolinate synthase (EC 4.3.3.7), no gene assigned. MetaNetX MNXR1557.
- 2,3-Dihydrodipicolinate + proton + Nicotinamide adenine dinucleotide phosphate - reduced → Nicotinamide adenine dinucleotide phosphate + 2,3,4,5-Tetrahydrodipicolinate in the cytosol. dihydrodipicolinate reductase (NADPH) (EC 1.3.1.26), no gene assigned. MetaNetX MNXR1556.